Protein neddylation in Heterodermia speciosa

Class: Protein modification. Proteins placed by automatic annotation (unreviewed entries).

Other members. Genes: HETSPECPRED_008589 (A0A8H3G5A6), HETSPECPRED_003074 (A0A8H3IKI5)
